Organism: Daucus carota
Source: MapMan bin assignment (PLAZA 5.0)

Component SNAPC1 (1):
DCAR_017779

Component SNAPC3/SRD2 (3):
DCAR_024762 DCAR_028981 DCAR_031515

Component SNAPC4 (2):
DCAR_005622, DCAR_028712

MapMan bin: RNA biosynthesis > RNA polymerase II-dependent transcription > transcription initiation > SNAP snRNA transcription factor complex
Identifier: 15.3.3.7
Parent bin: RNA biosynthesis > RNA polymerase II-dependent transcription > transcription initiation
Child terms with annotated genes: RNA biosynthesis > RNA polymerase II-dependent transcription > transcription initiation > SNAP snRNA transcription factor complex > component SNAPC1 (1); RNA biosynthesis > RNA polymerase II-dependent transcription > transcription initiation > SNAP snRNA transcription factor complex > component SNAPC3/SRD2 (3); RNA biosynthesis > RNA polymerase II-dependent transcription > transcription initiation > SNAP snRNA transcription factor complex > component SNAPC4 (2)
